A KEGG organism pathway
Organism: Deinococcus proteolyticus (Prokaryotes > Bacteria > Deinococcota > Deinococcus)
Derived from the reference map by orthology, which does not show that the pathway is active here.

## Reactions
beta-Alanine => Pantothenate. ATP + (R)-Pantoate + beta-Alanine <=> AMP + Diphosphate + Pantothenate (R02473, EC 6.3.2.1). Catalysed by pantoate--beta-alanine ligase: Deipr_0827.
L-Aspartate => beta-Alanine. L-Aspartate <=> beta-Alanine + CO2 (R00489, EC 4.1.1.11). Catalysed by aspartate 1-decarboxylase: Deipr_0757.

The pathway described above: beta-Alanine metabolism - Deinococcus proteolyticus
KEGG pathway dpt00410
Class: Metabolism > Metabolism of other amino acids
